EMBL GEMs Friedmanniella flava CGMCC 4 6856: Glutamate metabolism
Organism: Friedmanniella flava CGMCC 4 6856
3 reactions and 7 genes.
The model file names no subsystems; reactions are grouped by the subsystem or pathway that their identifiers have in BiGG, VMH, KEGG or MetaCyc, so a group may be only a fragment of its pathway.

- ATP + L-Glutamate + Ammonium → ADP + L-Glutamine + H+ + Phosphate in the cytosol. Glutamine synthetase (EC 6.3.1.2), encoded by WP_091177687.1 and WP_091183282.1 and WP_091183310.1 and WP_091184532.1.
- 2-Oxoglutarate + L-Glutamine + H+ + NADPH → 2 L-Glutamate + NADP+ in the cytosol. Glutamate synthase (NADPH) (EC 1.4.1.13), encoded by WP_091178896.1 and WP_091179623.1.
- L-Glutamate + H2O + NAD+ → 2-Oxoglutarate + H+ + NADH + Ammonium in the cytosol. Glutamate dehydrogenase  NAD (EC 1.4.1.4), encoded by WP_091181709.1.